MapMan bin: Nucleotide metabolism > purines > ribonucleotide (RN) anabolism
Species: Erigeron canadensis
Database: MapMan bin assignment (PLAZA 5.0)
Identifier: 6.1.1
Parent bin: Nucleotide metabolism > purines
Child terms with annotated genes: Nucleotide metabolism > purines > ribonucleotide (RN) anabolism > phosphoribosyldiphosphate 5-amidotransferase (1); Nucleotide metabolism > purines > ribonucleotide (RN) anabolism > adenylosuccinate synthase (1); Nucleotide metabolism > purines > ribonucleotide (RN) anabolism > glycinamide RN synthetase (GARS) (1); Nucleotide metabolism > purines > ribonucleotide (RN) anabolism > glycinamide RN transformylase (1); Nucleotide metabolism > purines > ribonucleotide (RN) anabolism > formylglycinamidine RN synthase (1); Nucleotide metabolism > purines > ribonucleotide (RN) anabolism > aminoimidazole RN synthase (2); Nucleotide metabolism > purines > ribonucleotide (RN) anabolism > aminoimidazole RN carboxylase (1); Nucleotide metabolism > purines > ribonucleotide (RN) anabolism > N-succinyl 5-aminoimidazole-4-carboxamide RN synthase (1); Nucleotide metabolism > purines > ribonucleotide (RN) anabolism > adenylosuccinate lyase (2); Nucleotide metabolism > purines > ribonucleotide (RN) anabolism > bifunctional 5-aminoimidazole-4-carboxamide RN transformylase and IMP cyclohydrolase (1)

Nucleotide metabolism > purines > ribonucleotide (RN) anabolism > phosphoribosyldiphosphate 5-amidotransferase (1):
ECA233G3828

Nucleotide metabolism > purines > ribonucleotide (RN) anabolism > adenylosuccinate synthase (1):
- ECA236G5045

Nucleotide metabolism > purines > ribonucleotide (RN) anabolism > glycinamide RN synthetase (GARS) (1):
- ECA236G4964

Nucleotide metabolism > purines > ribonucleotide (RN) anabolism > glycinamide RN transformylase (1):
ECA234G3218

Nucleotide metabolism > purines > ribonucleotide (RN) anabolism > formylglycinamidine RN synthase (1):
- ECA246G5320

Nucleotide metabolism > purines > ribonucleotide (RN) anabolism > aminoimidazole RN synthase (2):
- ECA246G1648
- ECA248G1812

Nucleotide metabolism > purines > ribonucleotide (RN) anabolism > aminoimidazole RN carboxylase (1):
ECA248G3699

Nucleotide metabolism > purines > ribonucleotide (RN) anabolism > N-succinyl 5-aminoimidazole-4-carboxamide RN synthase (1):
ECA247G0627

Nucleotide metabolism > purines > ribonucleotide (RN) anabolism > adenylosuccinate lyase (2):
- ECA232G0632
- ECA238G3690

Nucleotide metabolism > purines > ribonucleotide (RN) anabolism > bifunctional 5-aminoimidazole-4-carboxamide RN transformylase and IMP cyclohydrolase (1):
ECA232G1899
